# RNA processing > RNA 3'-end processing > mRNA polyadenylation > Cleavage Stimulatory Factor (CstF) complex

Organism: Olea europaea
Source: MapMan bin assignment (PLAZA 5.0)

RNA processing > RNA 3'-end processing > mRNA polyadenylation > Cleavage Stimulatory Factor (CstF) complex > component CstF77/Rna14 (1):
- Oeu013671.1

RNA processing > RNA 3'-end processing > mRNA polyadenylation > Cleavage Stimulatory Factor (CstF) complex > component CstF64/Rna15 (2):
Oeu025253.2, Oeu046919.1

RNA processing > RNA 3'-end processing > mRNA polyadenylation > Cleavage Stimulatory Factor (CstF) complex > component CstF50 (1):
Oeu014424.1

RNA processing > RNA 3'-end processing > mRNA polyadenylation > Cleavage Stimulatory Factor (CstF) complex > component ESP1 (2):
Oeu064714.1, Oeu056801.1

Identifier: 16.3.1.3
Parent bin: RNA processing > RNA 3'-end processing > mRNA polyadenylation
Child terms with annotated genes: RNA processing > RNA 3'-end processing > mRNA polyadenylation > Cleavage Stimulatory Factor (CstF) complex > component CstF77/Rna14 (1); RNA processing > RNA 3'-end processing > mRNA polyadenylation > Cleavage Stimulatory Factor (CstF) complex > component CstF64/Rna15 (2); RNA processing > RNA 3'-end processing > mRNA polyadenylation > Cleavage Stimulatory Factor (CstF) complex > component CstF50 (1); RNA processing > RNA 3'-end processing > mRNA polyadenylation > Cleavage Stimulatory Factor (CstF) complex > component ESP1 (2)
